# RNA biosynthesis > RNA polymerase II-dependent transcription > transcription elongation > ELONGATOR transcription elongation complex > component ELP4

Organism: Ananas comosus
Source: MapMan bin assignment (PLAZA 5.0)

Genes assigned to this bin (1):
- LOC109724567 (elongator complex protein 4)

Identifier: 15.3.5.2.4
Parent bin: RNA biosynthesis > RNA polymerase II-dependent transcription > transcription elongation > ELONGATOR transcription elongation complex
